Taurine and hypotaurine metabolism - Parathermosynechococcus lividus
KEGG pathway slw00430
Organism: Parathermosynechococcus lividus (Prokaryotes > Bacteria > Cyanobacteriota > Parathermosynechococcus)
Derived from the reference map by orthology, which does not show that the pathway is active here.
Class: Metabolism > Metabolism of other amino acids

[Reactions]
  Acetyl phosphate <=> Acetate. ATP + Acetate <=> ADP + Acetyl phosphate (R00315, EC 2.7.2.1). Catalysed by acetate kinase: BRW62_06905.
  Taurine => 5-L-Glutamyl-taurine. (5-L-Glutamyl)-peptide + Taurine <=> Peptide + 5-L-Glutamyl-taurine (R01687, EC 2.3.2.2). Catalysed by gamma-glutamyltranspeptidase / glutathione hydrolase: BRW62_04720.
  L-Alanine <=> Pyruvate. L-Alanine + NAD+ + H2O <=> Pyruvate + Ammonia + NADH + H+ (R00396, EC 1.4.1.1). Catalysed by alanine dehydrogenase: BRW62_01610.
